# Cytoskeleton organisation > actin and tubulin folding > CCT chaperonin folding complex > subunit theta (CCT8)

Organism: Quercus lobata
Source: MapMan bin assignment (PLAZA 5.0)

Genes assigned to this bin (3):
- LOC115953144 (T-complex protein 1 subunit theta)
- QL07p030735
- LOC115953406 (T-complex protein 1 subunit theta-like)

Identifier: 20.3.1.8
Parent bin: Cytoskeleton organisation > actin and tubulin folding > CCT chaperonin folding complex
